GDP-L-fucose biosynthesis via de novo pathway in Gloeobacter violaceus PCC 7421

Class: Nucleotide-sugar biosynthesis. Proteins placed by automatic annotation (unreviewed entries).

Sub-pathway: GDP-L-fucose from GDP-alpha-D-mannose
Step 2 of 2: GDP-L-fucose synthase (EC 1.1.1.271). Genes: fcl (glr3792, Q7NET6)
  GDP-beta-L-fucose + NADP(+) = GDP-4-dehydro-alpha-D-rhamnose + NADPH + H(+) [RHEA:18885]
